Path2Models BMID000000141145: Sesquiterpenoid and triterpenoid biosynthesis
Organism: Tetrahymena thermophila (strain SB210)
3 reactions and 2 genes.
The model assigns no subsystems; reactions are grouped by the KEGG pathway of their KEGG reaction, so a group may be only a fragment of its pathway. Arrows are two-way because the pipeline did not curate directions.

reaction | equation | compartment | EC | gene rule | PMID
farnesyl-diphosphate:farnesyl-diphosphate farnesyltransferase | 2 Farnesyl diphosphate <=> diphosphate(3-) + presqualene diphosphate | intracellular | 2.5.1.-, 2.5.1.103, 2.5.1.21, 2.5.1.96 | TTHERM_00382150 | -
presqualene-diphosphate diphosphate-lyase (reducing, squalene-forming) | H(+) + presqualene diphosphate + NADPH <=> diphosphate(3-) + squalene + NADP(+) | intracellular | 1.3.1.-, 1.3.1.96, 2.5.1.21 | TTHERM_00382150 | -
squalene mutase (cyclizing) | H2O + squalene <=> hopan-22-ol | intracellular | 4.2.1.129, 5.4.99.17 | TTHERM_01008630 | -